Organism: Talaromyces stipitatus ATCC 10500. Proteins placed by automatic annotation (unreviewed entries).

Other members. Genes: TSTA_010740 (B8MHH7)

Pathway: IMP biosynthesis via salvage pathway (purine metabolism) in Talaromyces stipitatus ATCC 10500.
